# LOC101497688 targets

Organism: Cicer arietinum
Source: PlantRegMap
Method: promoter motif matches that lie in conserved elements or pass the FunTFBS conservation filter

Targets with a functional binding site (FunTFBS) (37):
LOC101488549, LOC101491487, LOC101491898, LOC101493442, LOC101494177, LOC101494321, LOC101495368, LOC101496602, LOC101497372, LOC101498018, LOC101498233, LOC101498331, LOC101498710, LOC101499506, LOC101501464, LOC101501871, LOC101502223, LOC101502394, LOC101502929, LOC101503745, LOC101504079, LOC101504386, LOC101504728, LOC101505077, LOC101505715,
LOC101506923, LOC101508112, LOC101508567, LOC101508897, LOC101510429, LOC101510672, LOC101511858, LOC101512152, LOC101512809, LOC101513107, LOC101513953, LOC101515152

Targets with a motif in a conserved element (115):
LOC101494885, LOC101504687, LOC101491474, LOC101492182, LOC101505812, TRNAY-GUA, LOC101493444, LOC101496613, LOC101495252, LOC101510826, LOC101492775, LOC101509325, LOC105852402, LOC101511644, LOC101490099, LOC101494788, LOC101513994, LOC101502712, LOC101515265, LOC101489970, LOC101499292, LOC105853009, LOC101514657, LOC101507767, LOC101497345,
LOC101493626, LOC101506318, LOC101496912, LOC101490817, LOC101510211, LOC101493795, LOC101510818, LOC101488341, LOC101497448, LOC101506903, LOC101503998, LOC101495071, LOC101497242, LOC101507186, LOC101507516, LOC101508011, LOC101509507, ndhD, LOC101505003, LOC101502969, LOC101493554, LOC101510659, LOC101512075, LOC101506588, LOC101506233,
LOC101501945, LOC101509739, LOC101495587, LOC101510339, LOC101488552, LOC101509449, LOC101500570, LOC101502213, LOC101512743, LOC101500134, LOC101488390, LOC101504390, PAD1, LOC101508131, LOC101506696, LOC101495590, LOC101512978, LOC101508825, LOC101508774, LOC101503412, LOC101497091, LOC101497449, LOC101495774, LOC101492024, LOC105852296,
LOC101506568, LOC101501000, LOC101505811, LOC101512538, LOC101493807, LOC101502535, LOC101500623, LOC101489326, LOC101512977, LOC105851068, LOC101506941, LOC101508117, LOC101495993, LOC101497967, LOC101506626, LOC101507083, LOC101514880, LOC101495163, LOC105851079, LOC101507885, LOC101511999, LOC101510814, LOC101511029, LOC101490362, LOC101501885,
LOC101512115, LOC105851248, LOC101490889, CDPK1, LOC101499040, LOC101500792, LOC101512214, LOC101508473, LOC101501250, LOC101510610, LOC101505234, LOC105852854, LOC101506882, CiarC_r002, TRNAM-CAU
